AGORA2 Lactobacillus amylolyticus DSM 11664: Squalene and cholesterol synthesis
Organism: Lactobacillus amylolyticus DSM 11664
5 reactions and 5 genes.
Reactions are grouped by the subsystem they have in other AGORA2 strains.

- CoA + H+ + Hydroxymethylglutaryl-CoA <-> Acetoacetyl-CoA + Acetyl-CoA + H2O in the cytoplasm. Hydroxymethylglutaryl CoA synthase (EC 2.3.3.10), encoded by 585524.3.peg.1499. MetaNetX MNXR100660.
- ATP + (R)-mevalonate -> (R)-5-phosphonatomevalonate(3-) + ADP + H+ in the cytoplasm. Mevalonate Kinase (ATP) Cytosol, encoded by 585524.3.peg.15. MetaNetX MNXR3507.
- (R)-5-phosphonatomevalonate(3-) + ATP -> (R)-5-Diphosphomevalonate + ADP in the cytoplasm. Phosphomevalonate Kinase, Cytosol, encoded by 585524.3.peg.17. MetaNetX MNXR69766.
- (R)-5-Diphosphomevalonate + ATP -> ADP + CO2 + Isopentenyl diphosphate + phosphate in the cytoplasm. Diphosphomevalonate Decarboxylase, Cytosol, encoded by 585524.3.peg.16. MetaNetX MNXR68753.
- Isopentenyl diphosphate <-> Dimethylallyl diphosphate in the cytoplasm. Isopentenyl-Diphosphate D-Isomerase (EC 5.3.3.2), encoded by 585524.3.peg.18. Rhea 23287; KEGG R01123; MetaNetX MNXR100796.

Genes: 585524.3.peg.16, 585524.3.peg.1499, 585524.3.peg.18, 585524.3.peg.15, 585524.3.peg.17